Organism: Panthera tigris altaica. Proteins placed by automatic annotation (unreviewed entries).

Sub-pathway: L-methionine from L-homocysteine (BhmT route)
Step 1 of 1: betaine--homocysteine S-methyltransferase (EC 2.1.1.5). Genes: ENSPTIG00000020191.1 (A0A8C9KM21)
  L-homocysteine + glycine betaine = N,N-dimethylglycine + L-methionine [RHEA:22336]

Sub-pathway: L-methionine from L-homocysteine (MetH route)
Step 1 of 1: methionine synthase (EC 2.1.1.13). Genes: ENSPTIG00000001010.1 (A0A8C9IZ15)
  (6S)-5-methyl-5,6,7,8-tetrahydrofolate + L-homocysteine = (6S)-5,6,7,8-tetrahydrofolate + L-methionine [RHEA:11172]

Not placed at a step:
Other members. Genes: ENSPTIG00000020984.1 (A0A8C9KNF5)

Pathway: L-methionine biosynthesis via de novo pathway (amino-acid biosynthesis) in Panthera tigris altaica.
